Organism: Hydra vulgaris. Proteins placed by automatic annotation (unreviewed entries).

Sub-pathway: L-cysteine from L-homocysteine and L-serine
Step 1 of 2: cystathionine beta-synthase (EC 4.2.1.22). Genes: CBS (T2MGI5)
  L-homocysteine + L-serine = L,L-cystathionine + H2O [RHEA:10112]

Not placed at a step:
Other members. Genes: CTH (T2MG62)

Pathway: L-cysteine biosynthesis (amino-acid biosynthesis) in Hydra vulgaris.
